A KEGG organism pathway
Organism: Bradyrhizobium quebecense (Prokaryotes > Bacteria > Alphaproteobacteria > Bradyrhizobium)
The steps and any description are KEGG's general ones. This genome's genes are matched to them by orthology.

[Reactions]
Dolichyl phosphate D-mannose + [Protein]-L-serine => (Man)1 (Ser/Thr)1. Dolichyl phosphate D-mannose + [Protein]-L-serine <=> Dolichyl phosphate + G13027 (R07620, EC 2.4.1.109). Catalysed by dolichyl-phosphate-mannose-protein mannosyltransferase: J4P68_0028805.

Name of this pathway: Mannose type O-glycan biosynthesis - Bradyrhizobium quebecense
KEGG pathway bqb00515
Class: Metabolism > Glycan biosynthesis and metabolism
